Biotin biosynthesis in Coffea canephora

Class: Cofactor biosynthesis. Proteins placed by automatic annotation (unreviewed entries).

Other members. Genes: GSCOC_T00030564001 (A0A068UQX8)
